UMP biosynthesis via de novo pathway in Oryza barthii

Class: Pyrimidine metabolism. Proteins placed by automatic annotation (unreviewed entries).

Sub-pathway: (S)-dihydroorotate from bicarbonate
Step 1 of 3: carbamoyl-phosphate synthase (ammonia) (EC 6.3.4.16). Genes: OBART01G20010 (A0A0D3EQB8)
  hydrogencarbonate + NH4(+) + 2 ATP = carbamoyl phosphate + 2 ADP + phosphate + 2 H(+) [RHEA:18029]
Step 2 of 3: aspartate carbamoyltransferase (EC 2.1.3.2). Genes: OBART08G07570 (A0A0D3GXY9)
  carbamoyl phosphate + L-aspartate = N-carbamoyl-L-aspartate + phosphate + H(+) [RHEA:20013]
Step 3 of 3: dihydroorotase (EC 3.5.2.3). Genes: OBART01G30690 (A0A0D3ETY7)
  (S)-dihydroorotate + H2O = N-carbamoyl-L-aspartate + H(+) [RHEA:24296]

Sub-pathway: orotate from (S)-dihydroorotate (quinone route)
Step 1 of 1: dihydroorotate dehydrogenase (quinone) (EC 1.3.5.2). Genes: OBART04G29520 (A0A0D3G1N9)
  (S)-dihydroorotate + a quinone = orotate + a quinol [RHEA:30187]

Sub-pathway: UMP from orotate
Step 2 of 2: orotidine-5'-phosphate decarboxylase (EC 4.1.1.23); orotate phosphoribosyltransferase (EC 2.4.2.10). Genes: OBART01G44000 (A0A0D3EYQ1), OBART01G44020 (A0A0D3EYQ4)
  orotidine 5'-phosphate + H(+) = UMP + CO2 [RHEA:11596]
  orotidine 5'-phosphate + diphosphate = orotate + 5-phospho-alpha-D-ribose 1-diphosphate [RHEA:10380]

Not placed at a step:
Other members. Genes: OBART01G44020 (A0A0D3EYQ6)
